# Phenylalanine metabolism - Paenibacillus taichungensis
KEGG pathway ptac00360
Organism: Paenibacillus taichungensis (Prokaryotes > Bacteria > Bacilli > Paenibacillus)
The steps and any description are KEGG's general ones. This genome's genes are matched to them by orthology.
Only part of this genome's gene assignments is listed here.
Class: Metabolism > Amino acid metabolism

## Reactions
  Phenylpyruvate <=> L-Phenylalanine. L-Phenylalanine + 2-Oxoglutarate <=> Phenylpyruvate + L-Glutamate (R00694, EC 2.6.1.9). Catalysed by histidinol-phosphate aminotransferase: hisC (ACJYJG_04895), hisC (ACJYJG_20370).
